Pathway: Phosphotransferase system (PTS) - Brevibacillus gelatini
KEGG pathway bgel02060
Organism: Brevibacillus gelatini (Prokaryotes > Bacteria > Bacilli > Brevibacillus)
Projected from a reference pathway through KEGG orthologs, so not all of it need apply to this organism.
Only part of this genome's gene assignments is listed here.
Class: Environmental Information Processing > Membrane transport

Interactions and regulation (reference wiring, genes placed by orthology):
  D-Glucose is linked to AAFJ72_00305 [crr] (relation type not given).
  AAFJ72_00305 [crr] is linked to D-Glucose 6-phosphate (relation type not given).
  pfkB is linked to beta-D-Fructose 1,6-bisphosphate (relation type not given).
  N-Acetyl-D-glucosamine is linked to nagE (relation type not given).
  nagE is linked to N-Acetyl-D-glucosamine 6-phosphate (relation type not given).
  Maltose/D-Glucose is linked to AAFJ72_00305 [crr] (relation type not given).
  AAFJ72_00305 [crr] is linked to Maltose 6'-phosphate/D-Glucose 6-phosphate (relation type not given).
  Arbutin/Salicin/Cellobiose is linked to AAFJ72_00305 [crr] (relation type not given).
  AAFJ72_00305 [crr] is linked to Arbutin 6-phosphate/Salicin 6-phosphate/6-Phospho-beta-D-glucosyl-(1,4)-D-glucose (relation type not given).
  alpha,alpha-Trehalose is linked to AAFJ72_00305 [crr] (relation type not given).
  AAFJ72_00305 [crr] is linked to alpha,alpha'-Trehalose 6-phosphate (relation type not given).
  N-Acetylmuramate is linked to AAFJ72_00305 [crr] (relation type not given).
  AAFJ72_00305 [crr] is linked to N-Acetylmuramic acid 6-phosphate (relation type not given).
  Cellobiose/Chitobiose is linked to celB (relation type not given).
  celB is linked to N,N'-Diacetylchitobiose 6'-phosphate/6-Phospho-beta-D-glucosyl-(1,4)-D-glucose (relation type not given).

Genes:
  pfkB (AAFJ72_02050): 1-phosphofructokinase [K00882; EC 2.7.1.56]
  celB (AAFJ72_20625): cellobiose PTS system EIIC component [K02761]
  AAFJ72_00305: PTS glucose transporter subunit IIA [K02777; EC 2.7.1.-]
  nagE (AAFJ72_00295): N-acetylglucosamine PTS system EIICBA or EIICB component [K02804; EC 2.7.1.193]
  ptsP (AAFJ72_20515): phosphoenolpyruvate-protein phosphotransferase (PTS system enzyme I) [K08483; EC 2.7.3.9]
